FAD biosynthesis in Leucobacter viscericola

Class: Cofactor biosynthesis. Proteins placed by automatic annotation (unreviewed entries).

Sub-pathway: FAD from FMN
Step 1 of 1: FAD synthase (EC 2.7.7.2); riboflavin kinase (EC 2.7.1.26). Genes: G7068_13010 (A0A6G7XHH7)
  FMN + ATP + H(+) = FAD + diphosphate [RHEA:17237]
  riboflavin + ATP = FMN + ADP + H(+) [RHEA:14357]
